# Protein homeostasis > ubiquitin-proteasome system > ubiquitin-fold protein conjugation > UFM conjugation > UFM-activating E1 protein

Organism: Brassica rapa
Source: MapMan bin assignment (PLAZA 5.0)

Genes assigned to this bin (2):
- BraA09t42076Z
- BraA10t42677Z

Identifier: 19.2.2.6.2
Parent bin: Protein homeostasis > ubiquitin-proteasome system > ubiquitin-fold protein conjugation > UFM conjugation
